A KEGG organism pathway
Organism: Mycobacterium seoulense (Prokaryotes > Bacteria > Actinomycetota > Mycobacterium)
The steps and any description are KEGG's general ones. This genome's genes are matched to them by orthology.

Reactions
  3-Hydroxy-3-(4-methylpent-3-en-1-yl)glutaryl-CoA => 7-Methyl-3-oxo-6-octenoyl-CoA. 3-Hydroxy-3-(4-methylpent-3-en-1-yl)glutaryl-CoA <=> 7-Methyl-3-oxo-6-octenoyl-CoA + Acetate (R08090, EC 4.1.3.4). Catalysed by hydroxymethylglutaryl-CoA lyase: MSEO_01900.
  7-Methyl-3-oxo-6-octenoyl-CoA => 5-Methylhex-4-enoyl-CoA. 7-Methyl-3-oxo-6-octenoyl-CoA + CoA <=> 5-Methylhex-4-enoyl-CoA + Acetyl-CoA (R08091, EC 2.3.1.16). Catalysed by acetyl-CoA acyltransferase: ltp1_1 (MSEO_05490), MSEO_20690, MSEO_26480, MSEO_30250, MSEO_31850, atoB (MSEO_32280), MSEO_51530.
  (2E)-5-Methylhexa-2,4-dienoyl-CoA => 3-Hydroxy-5-methylhex-4-enoyl-CoA. (2E)-5-Methylhexa-2,4-dienoyl-CoA + H2O <=> 3-Hydroxy-5-methylhex-4-enoyl-CoA (R08093, EC 4.2.1.17). Catalysed by enoyl-CoA hydratase: echA8 (MSEO_27320), echA14 (MSEO_23040), echA12 (MSEO_09220), echA17 (MSEO_03270); 3-hydroxyacyl-CoA dehydrogenase / enoyl-CoA hydratase / 3-hydroxybutyryl-CoA epimerase: fadB_2 (MSEO_31160).
  3-Hydroxy-5-methylhex-4-enoyl-CoA => 5-Methyl-3-oxo-4-hexenoyl-CoA. 3-Hydroxy-5-methylhex-4-enoyl-CoA + NAD+ <=> 5-Methyl-3-oxo-4-hexenoyl-CoA + NADH + H+ (R08094, EC 1.1.1.35). Catalysed by 3-hydroxyacyl-CoA dehydrogenase / enoyl-CoA hydratase / 3-hydroxybutyryl-CoA epimerase: fadB_2.
  5-Methyl-3-oxo-4-hexenoyl-CoA => 3-Methylcrotonyl-CoA. 5-Methyl-3-oxo-4-hexenoyl-CoA + CoA <=> 3-Methylcrotonyl-CoA + Acetyl-CoA (R08095, EC 2.3.1.16). Catalysed by acetyl-CoA acyltransferase: ltp1_1, MSEO_20690, MSEO_26480, MSEO_30250, MSEO_31850, atoB, MSEO_51530.
  cis-2-Methyl-5-isopropylhexa-2,5-dienoyl-CoA => 3-Hydroxy-2,6-dimethyl-5-methylene-heptanoyl-CoA. cis-2-Methyl-5-isopropylhexa-2,5-dienoyl-CoA + H2O <=> 3-Hydroxy-2,6-dimethyl-5-methylene-heptanoyl-CoA (R06411, EC 4.2.1.17). Catalysed by enoyl-CoA hydratase: echA8, echA14, echA12, echA17; 3-hydroxyacyl-CoA dehydrogenase / enoyl-CoA hydratase / 3-hydroxybutyryl-CoA epimerase: fadB_2.
  trans-2-Methyl-5-isopropylhexa-2,5-dienoyl-CoA => 3-Hydroxy-2,6-dimethyl-5-methylene-heptanoyl-CoA. trans-2-Methyl-5-isopropylhexa-2,5-dienoyl-CoA + H2O <=> 3-Hydroxy-2,6-dimethyl-5-methylene-heptanoyl-CoA (R06412, EC 4.2.1.17). Catalysed by enoyl-CoA hydratase: echA8, echA14, echA12, echA17; 3-hydroxyacyl-CoA dehydrogenase / enoyl-CoA hydratase / 3-hydroxybutyryl-CoA epimerase: fadB_2.
  Links (R)-(+)-Citronellal and Citronellate. (R)-(+)-Citronellal + NAD+ + H2O <=> Citronellate + NADH + H+ (R08087, EC 1.2.1.-). Catalysed by citronellol/citronellal dehydrogenase: MSEO_00230, MSEO_02600, MSEO_51680.
  Links (S)-(-)-Citronellal and Citronellate. (S)-(-)-Citronellal + NAD+ + H2O <=> Citronellate + NADH + H+ (R08096, EC 1.2.1.-). Catalysed by citronellol/citronellal dehydrogenase: MSEO_00230, MSEO_02600, MSEO_51680.
  Links beta-Citronellol and (R)-(+)-Citronellal. beta-Citronellol + NAD+ <=> (R)-(+)-Citronellal + NADH + H+ (R10125, EC 1.1.1.-). Catalysed by citronellol/citronellal dehydrogenase: MSEO_00230, MSEO_02600, MSEO_51680.
  Links (-)-Citronellol and (S)-(-)-Citronellal. (-)-Citronellol + NAD+ <=> (S)-(-)-Citronellal + NADH + H+ (R10126, EC 1.1.1.-). Catalysed by citronellol/citronellal dehydrogenase: MSEO_00230, MSEO_02600, MSEO_51680.

This pathway is Pinene, camphor and geraniol degradation - Mycobacterium seoulense.
KEGG pathway mseo00907
Class: Metabolism > Metabolism of terpenoids and polyketides
